L-serine biosynthesis in Gasterosteus aculeatus aculeatus

Class: Amino-acid biosynthesis. Proteins placed by automatic annotation (unreviewed entries).

Sub-pathway: L-serine from 3-phospho-D-glycerate
Step 1 of 3: phosphoglycerate dehydrogenase (EC 1.1.1.95). Genes: ENSGACG00000005149.2 (G3NN91)
  (2R)-3-phosphoglycerate + NAD(+) = 3-phosphooxypyruvate + NADH + H(+) [RHEA:12641]
Step 2 of 3: phosphoserine transaminase (EC 2.6.1.52). Genes: ENSGACG00000004754.2 (G3NM12)
  O-phospho-L-serine + 2-oxoglutarate = 3-phosphooxypyruvate + L-glutamate [RHEA:14329]
  4-(phosphooxy)-L-threonine + 2-oxoglutarate = (R)-3-hydroxy-2-oxo-4-phosphooxybutanoate + L-glutamate [RHEA:16573]
Step 3 of 3: phosphoserine phosphatase (EC 3.1.3.3). Genes: ENSGACG00000008883.2 (G3P2C2)
  O-phospho-D-serine + H2O = D-serine + phosphate [RHEA:24873]
  O-phospho-L-serine + H2O = L-serine + phosphate [RHEA:21208]
